L-histidine degradation into L-glutamate in Shewanella denitrificans OS217

Class: Amino-acid degradation. Proteins placed by automatic annotation (unreviewed entries).

Sub-pathway: N-formimidoyl-L-glutamate from L-histidine
Step 1 of 3: histidine ammonia-lyase (EC 4.3.1.3). Genes: hutH (Sden_0084, Q12T45)
  L-histidine = trans-urocanate + NH4(+) [RHEA:21232]
Step 2 of 3: urocanate hydratase (EC 4.2.1.49). Genes: hutU (Sden_0083, Q12T46)
  4-imidazolone-5-propanoate = trans-urocanate + H2O [RHEA:13101]
